dhurrin biosynthesis

Organism: Beta vulgaris subsp. vulgaris
Source: SugarbeetCyc enzyme list, placed on PMN pathways by enzyme name (computationally predicted pathway/genome database)

Identifier: PWY-861
Pathway class: Cyanogenic Glucoside Biosynthesis
Evidence in the reference record: computational

Summary (from the reference record of this pathway):
Dhurrin is a cyanogenic glucoside produced by seedlings of Sorghum bicolor. It functions as a plant defense compound. [PMID 11312134, 10585420]

Reaction steps:
1. L-tyrosine + dioxygen + a reduced [NADPH-hemoprotein reductase] => N-hydroxy-L-tyrosine + H2O + an oxidized [NADPH-hemoprotein reductase] + H+ (EC 1.14.13.41; TYROSINE-N-MONOOXYGENASE-RXN)
   no enzyme is linked to this step in the database
2. N-hydroxy-L-tyrosine + dioxygen + a reduced [NADPH-hemoprotein reductase] => N,N-dihydroxy-L-tyrosine + an oxidized [NADPH-hemoprotein reductase] + H2O (EC 1.14.13.41; RXN-7748)
   no enzyme is linked to this step in the database
3. H+ + N,N-dihydroxy-L-tyrosine => (E)-4-hydroxyphenylacetaldehyde oxime + CO2 + H2O (EC 1.14.13.41; RXN-7749)
   no enzyme is linked to this step in the database
4. (E)-4-hydroxyphenylacetaldehyde oxime => (Z)-[(4-hydroxyphenyl)acetaldehyde oxime] (RXN-18144)
   no enzyme is linked to this step in the database
5. (Z)-[(4-hydroxyphenyl)acetaldehyde oxime] => 4-hydroxyphenylacetonitrile + H2O (RXN-12240)
   no enzyme is linked to this step in the database
6. 4-hydroxyphenylacetonitrile + dioxygen + a reduced [NADPH-hemoprotein reductase] => (S)-4-hydroxymandelonitrile + H2O + an oxidized [NADPH-hemoprotein reductase] (EC 1.14.13.42; 1.14.13.42-RXN)
   no enzyme is linked to this step in the database
7. UDP-α-D-glucose + (S)-4-hydroxymandelonitrile => H+ + UDP + dhurrin (EC 2.4.1.85; RXN-743)
   enzyme: UDP-glucose:p-hydroxymandelonitrile-O-glucosyltransferase, encoded by BV1_008830_REXN, BV3_063470_OYDQ

Genes (2): BV1_008830_REXN, BV3_063470_OYDQ
